# Protein homeostasis > ubiquitin-proteasome system > 26S proteasome > 20S core particle > beta-type components > component beta type-7

Organism: Petunia axillaris
Source: MapMan bin assignment (PLAZA 5.0)

Genes assigned to this bin (2):
- Peaxi162Scf00299g00233
- Peaxi162Scf00351g00316

Identifier: 19.2.5.1.2.7
Parent bin: Protein homeostasis > ubiquitin-proteasome system > 26S proteasome > 20S core particle > beta-type components
